One subsystem of Poxalicum (Penicillium-GEMs), a genome-scale metabolic model of Penicillium oxalicum: 8 reactions and 5 genes.
The model file names no subsystems; reactions are grouped by the subsystem or pathway that their identifiers have in BiGG, VMH, KEGG or MetaCyc, so a group may be only a fragment of its pathway.

- glycerone phosphate + D-erythrose 4-phosphate <=> D-sedoheptulose-1,7-bisphosphate. no name ENZRXN-13736, encoded by 4783.
- D-sedoheptulose 7-phosphate + D-glyceraldehyde 3-phosphate <=> D-ribose 5-phosphate + D-xylulose 5-phosphate. no name ENZRXN-168, encoded by 192.
- D-ribose 5-phosphate <=> D-ribulose 5-phosphate. no name ENZRXN-185, encoded by 7888.
- D-ribulose 5-phosphate + ATP (ATP_CCO-CYTOSOL) => H+ (PROTON_CCO-CYTOSOL) + D-ribulose-1,5-bisphosphate + ADP (ADP_CCO-CYTOSOL). no name ENZRXN-13719, no gene assigned.
- D-ribulose-1,5-bisphosphate + H2O + CO2 => 2 H+ (PROTON_CCO-CYTOSOL) + 2 3-phospho-D-glycerate. no name ENZRXN-122, no gene assigned.
- NADPH + H+ (PROTON_CCO-CYTOSOL) + 1,3-bisphospho-D-glycerate => D-glyceraldehyde 3-phosphate + phosphate (Pi_CCO-CYTOSOL) + NADP+. no name ENZRXN-19349, encoded by 9918.
- D-xylulose 5-phosphate + D-erythrose 4-phosphate <=> D-glyceraldehyde 3-phosphate + beta-D-fructofuranose 6-phosphate. no name ENZRXN-167, encoded by 192.
- D-ribulose 5-phosphate <=> D-xylulose 5-phosphate. no name RIBULP3EPIM-ENZRXN, encoded by 6533.

Subsystem: Calvin-Benson-Bassham cycle